Glycine biosynthesis in Spirosoma oryzae

Class: Amino-acid biosynthesis. Proteins placed by automatic annotation (unreviewed entries).

Sub-pathway: glycine from L-serine
Step 1 of 1: glycine hydroxymethyltransferase (EC 2.1.2.1). Genes: glyA (CLV58_13311, A0A2T0S1T9)
  (6R)-5,10-methylene-5,6,7,8-tetrahydrofolate + glycine + H2O = (6S)-5,6,7,8-tetrahydrofolate + L-serine [RHEA:15481]
